Organism: Solanum tuberosum
Source: MapMan bin assignment (Mercator4 v7, UniTato)

Genes assigned to this bin (1):
- Soltu.DM.03G034630

MapMan bin: Protein biosynthesis > ribosome biogenesis > small ribosomal subunit (SSU) > SSU processome > pre-40S ribosomal subunit nuclear assembly > UtpB module > assembly factor *(UTP1/PWP2)
Identifier: 17.1.3.2.2.3.5
Parent bin: Protein biosynthesis > ribosome biogenesis > small ribosomal subunit (SSU) > SSU processome > pre-40S ribosomal subunit nuclear assembly > UtpB module
